C5-Branched dibasic acid metabolism - Streptomyces sp. NL15-2K
KEGG pathway kbu00660
Organism: Streptomyces sp. NL15-2K (Prokaryotes > Bacteria > Actinomycetota > Streptomyces)
Genes are placed on KEGG's reference pathway by orthology. The organism may not use every step.
Class: Metabolism > Carbohydrate metabolism

Isoleucine biosynthesis, pyruvate => 2-oxobutanoate (module M00535, partly present):
Step 1: Pyruvate => (R)-2-Methylmalate. Reaction R07399. No gene is listed for this step.
Step 2: (R)-2-Methylmalate <=> 2-Methylmaleate. (R)-2-Methylmalate <=> 2-Methylmaleate + H2O (R03896, EC 4.2.1.35). Catalysed by 3-isopropylmalate/(R)-2-methylmalate dehydratase large subunit: leuC (Q4V64_37545); 3-isopropylmalate/(R)-2-methylmalate dehydratase small subunit: leuD (Q4V64_37550).
Step 3: 2-Methylmaleate <=> D-erythro-3-Methylmalate. 2-Methylmaleate + H2O <=> D-erythro-3-Methylmalate (R03898, EC 4.2.1.35). Catalysed by 3-isopropylmalate/(R)-2-methylmalate dehydratase large subunit: leuC; 3-isopropylmalate/(R)-2-methylmalate dehydratase small subunit: leuD.
Step 4: D-erythro-3-Methylmalate <=> 2-Oxobutanoate. 2-Oxobutanoate + CO2 + NADH + H+ <=> D-erythro-3-Methylmalate + NAD+ (R00994, EC 1.1.1.85). Catalysed by 3-isopropylmalate dehydrogenase: Q4V64_37350.

Further reactions:
Pyruvate => (S)-2-Acetolactate. (S)-2-Acetolactate + CO2 <=> 2 Pyruvate (R00226, EC 2.2.1.6). Catalysed by acetolactate synthase I/II/III large subunit: Q4V64_18350, Q4V64_37250; acetolactate synthase I/III small subunit: ilvN (Q4V64_37255).
Itaconate <=> Itaconyl-CoA. ATP + Itaconate + CoA <=> ADP + Orthophosphate + Itaconyl-CoA (R02404, EC 6.2.1.5). Catalysed by succinyl-CoA synthetase alpha subunit: sucD (Q4V64_31955), sucD (Q4V64_46140); succinyl-CoA synthetase beta subunit: sucC (Q4V64_31950), sucC (Q4V64_46135).
Itaconyl-CoA <=> Itaconate. Succinyl-CoA + Itaconate <=> Succinate + Itaconyl-CoA (R02407, EC 2.8.3.-). Catalysed by itaconate CoA-transferase: Q4V64_51515, Q4V64_04510.
(S)-2-Methylmalate <=> (3S)-Citramalyl-CoA. Succinyl-CoA + (S)-2-Methylmalate <=> Succinate + (3S)-Citramalyl-CoA (R03154, EC 2.8.3.22). Catalysed by itaconate CoA-transferase: Q4V64_51515, Q4V64_04510.
